Organism: Eucalyptus grandis
Source: MapMan bin assignment (PLAZA 5.0)

Genes assigned to this bin (1):
- LOC104432953 (probable small nuclear ribonucleoprotein G)

MapMan bin: RNA processing > pre-mRNA splicing > U1/U2/U4/U5-associated Sm accessory ribonucleoprotein complex > component Sm-G
Identifier: 16.2.2.7
Parent bin: RNA processing > pre-mRNA splicing > U1/U2/U4/U5-associated Sm accessory ribonucleoprotein complex
